# Purine metabolism - Klebsiella oxytoca KONIH1
KEGG pathway kok00230
Organism: Klebsiella oxytoca KONIH1 (Prokaryotes > Bacteria > Enterobacteria > Klebsiella)
The steps and any description are KEGG's general ones. This genome's genes are matched to them by orthology.
Class: Metabolism > Nucleotide metabolism

De novo purine biosynthesis, PRPP + glutamine => IMP (module M00048, complete in this genome):
Step 1: 5-Phospho-alpha-D-ribose 1-diphosphate + L-Glutamine => 5-Phosphoribosylamine. 5-Phosphoribosylamine + Diphosphate + L-Glutamate <=> L-Glutamine + 5-Phospho-alpha-D-ribose 1-diphosphate + H2O (R01072, EC 2.4.2.14). Catalysed by amidophosphoribosyltransferase: KONIH1_20760.
Step 2: 5-Phosphoribosylamine => 5'-Phosphoribosylglycinamide. ATP + 5-Phosphoribosylamine + Glycine <=> ADP + Orthophosphate + 5'-Phosphoribosylglycinamide (R04144, EC 6.3.4.13). Catalysed by phosphoribosylamine---glycine ligase: KONIH1_01540.
Step 3: 5'-Phosphoribosylglycinamide => 5'-Phosphoribosyl-N-formylglycinamide. 10-Formyltetrahydrofolate + 5'-Phosphoribosylglycinamide <=> Tetrahydrofolate + 5'-Phosphoribosyl-N-formylglycinamide (R04325, EC 2.1.2.2). Catalysed by phosphoribosylglycinamide formyltransferase 1: purN (KONIH1_21400). Alternatively: Formate + ATP + 5'-Phosphoribosylglycinamide <=> ADP + Orthophosphate + 5'-Phosphoribosyl-N-formylglycinamide (R06974, EC 6.3.1.21). Catalysed by phosphoribosylglycinamide formyltransferase 2: KONIH1_18125.
Step 4: 5'-Phosphoribosyl-N-formylglycinamide => 2-(Formamido)-N1-(5'-phosphoribosyl)acetamidine. ATP + 5'-Phosphoribosyl-N-formylglycinamide + L-Glutamine + H2O <=> ADP + Orthophosphate + 2-(Formamido)-N1-(5'-phosphoribosyl)acetamidine + L-Glutamate (R04463, EC 6.3.5.3). Catalysed by phosphoribosylformylglycinamidine synthase: KONIH1_21695.
Step 5: 2-(Formamido)-N1-(5'-phosphoribosyl)acetamidine => Aminoimidazole ribotide. ATP + 2-(Formamido)-N1-(5'-phosphoribosyl)acetamidine <=> ADP + Orthophosphate + Aminoimidazole ribotide (R04208, EC 6.3.3.1). Catalysed by phosphoribosylformylglycinamidine cyclo-ligase: KONIH1_21395.
Step 6: Aminoimidazole ribotide => 5-Carboxyamino-1-(5-phospho-D-ribosyl)imidazole. ATP + Aminoimidazole ribotide + HCO3- <=> ADP + Orthophosphate + 5-Carboxyamino-1-(5-phospho-D-ribosyl)imidazole (R07404, EC 6.3.4.18). Catalysed by 5-(carboxyamino)imidazole ribonucleotide synthase: KONIH1_07135.
Step 7: 5-Carboxyamino-1-(5-phospho-D-ribosyl)imidazole <=> 1-(5-Phospho-D-ribosyl)-5-amino-4-imidazolecarboxylate (R07405, EC 5.4.99.18). Catalysed by 5-(carboxyamino)imidazole ribonucleotide mutase: purE (KONIH1_07140).
Step 8: 1-(5-Phospho-D-ribosyl)-5-amino-4-imidazolecarboxylate <=> 1-(5'-Phosphoribosyl)-5-amino-4-(N-succinocarboxamide)-imidazole. ATP + 1-(5-Phospho-D-ribosyl)-5-amino-4-imidazolecarboxylate + L-Aspartate <=> ADP + Orthophosphate + 1-(5'-Phosphoribosyl)-5-amino-4-(N-succinocarboxamide)-imidazole (R04591, EC 6.3.2.6). Catalysed by phosphoribosylaminoimidazole-succinocarboxamide synthase: KONIH1_21325.
Step 9: 1-(5'-Phosphoribosyl)-5-amino-4-(N-succinocarboxamide)-imidazole <=> 1-(5'-Phosphoribosyl)-5-amino-4-imidazolecarboxamide. 1-(5'-Phosphoribosyl)-5-amino-4-(N-succinocarboxamide)-imidazole <=> Fumarate + 1-(5'-Phosphoribosyl)-5-amino-4-imidazolecarboxamide (R04559, EC 4.3.2.2). Catalysed by adenylosuccinate lyase: KONIH1_11555.
Step 10: 1-(5'-Phosphoribosyl)-5-amino-4-imidazolecarboxamide => 1-(5'-Phosphoribosyl)-5-formamido-4-imidazolecarboxamide. 10-Formyltetrahydrofolate + 1-(5'-Phosphoribosyl)-5-amino-4-imidazolecarboxamide <=> Tetrahydrofolate + 1-(5'-Phosphoribosyl)-5-formamido-4-imidazolecarboxamide (R04560, EC 2.1.2.3). Catalysed by phosphoribosylaminoimidazolecarboxamide formyltransferase / IMP cyclohydrolase: purH (KONIH1_01545).
Step 11: 1-(5'-Phosphoribosyl)-5-formamido-4-imidazolecarboxamide <=> IMP. IMP + H2O <=> 1-(5'-Phosphoribosyl)-5-formamido-4-imidazolecarboxamide (R01127, EC 3.5.4.10). Catalysed by phosphoribosylaminoimidazolecarboxamide formyltransferase / IMP cyclohydrolase: purH.

Guanine ribonucleotide biosynthesis, IMP => GDP,GTP (module M00050, complete in this genome):
Step 1: IMP => Xanthosine 5'-phosphate. IMP + NAD+ + H2O <=> Xanthosine 5'-phosphate + NADH + H+ (R01130, EC 1.1.1.205). Catalysed by IMP dehydrogenase: KONIH1_21460.
Step 2: Xanthosine 5'-phosphate => GMP. ATP + Xanthosine 5'-phosphate + Ammonia <=> AMP + Diphosphate + GMP (R01230, EC 6.3.5.2). Catalysed by GMP synthase (glutamine-hydrolysing): KONIH1_21115, KONIH1_14390, guaA (KONIH1_21455). Alternatively: ATP + Xanthosine 5'-phosphate + L-Glutamine + H2O <=> AMP + Diphosphate + GMP + L-Glutamate (R01231, EC 6.3.5.2). Catalysed by GMP synthase (glutamine-hydrolysing): KONIH1_21115, KONIH1_14390, guaA.
Step 3: GMP <=> GDP. ATP + GMP <=> ADP + GDP (R00332, EC 2.7.4.8). Catalysed by guanylate kinase: gmk (KONIH1_28530).
Step 4: GDP <=> GTP. ATP + GDP <=> ADP + GTP (R00330, EC 2.7.4.6). Catalysed by nucleoside-diphosphate kinase: KONIH1_21530.

Adenine ribonucleotide biosynthesis, IMP => ADP,ATP (module M00049, complete in this genome):
Step 1: IMP => N6-(1,2-Dicarboxyethyl)-AMP. GTP + IMP + L-Aspartate <=> GDP + Orthophosphate + N6-(1,2-Dicarboxyethyl)-AMP (R01135, EC 6.3.4.4). Catalysed by adenylosuccinate synthase: KONIH1_02510.
Step 2: N6-(1,2-Dicarboxyethyl)-AMP => AMP. N6-(1,2-Dicarboxyethyl)-AMP <=> Fumarate + AMP (R01083, EC 4.3.2.2). Catalysed by adenylosuccinate lyase: KONIH1_11555.
Step 3: AMP <=> ADP. ATP + AMP <=> 2 ADP (R00127, EC 2.7.4.3). Catalysed by adenylate kinase: adk (KONIH1_06990).
Step 4: ADP <=> ATP. ATP + NDP <=> ADP + Nucleoside triphosphate (R00331, EC 2.7.4.6). Catalysed by nucleoside-diphosphate kinase: KONIH1_21530.

Deoxyribonucleotide biosynthesis, ADP/GDP/CDP/UDP => dATP/dGTP/dCTP/dUTP (module M00053, complete in this genome):
Step 1: ADP => dADP. dADP + Thioredoxin disulfide + H2O <=> Thioredoxin + ADP (R02017, EC 1.17.4.1). Catalysed by ribonucleoside-diphosphate reductase alpha chain: KONIH1_22735, KONIH1_20345; ribonucleoside-diphosphate reductase beta chain: KONIH1_20350, KONIH1_22740.
Step 2: dADP <=> dATP. ATP + dADP <=> ADP + dATP (R01137, EC 2.7.4.6). Catalysed by nucleoside-diphosphate kinase: KONIH1_21530.
Step 3: New starting compound: GDP => dGDP. dGDP + Thioredoxin disulfide + H2O <=> GDP + Thioredoxin (R02019, EC 1.17.4.1). Catalysed by ribonucleoside-diphosphate reductase alpha chain: KONIH1_22735, KONIH1_20345; ribonucleoside-diphosphate reductase beta chain: KONIH1_20350, KONIH1_22740.
Step 4: dGDP <=> dGTP. ATP + dGDP <=> ADP + dGTP (R01857, EC 2.7.4.6). Catalysed by nucleoside-diphosphate kinase: KONIH1_21530.
Step 5: New starting compound: CDP => dCDP. dCDP + Thioredoxin disulfide + H2O <=> Thioredoxin + CDP (R02024, EC 1.17.4.1). Catalysed by ribonucleoside-diphosphate reductase alpha chain: KONIH1_22735, KONIH1_20345; ribonucleoside-diphosphate reductase beta chain: KONIH1_20350, KONIH1_22740.
Step 6: dCDP => dCTP. ATP + dCDP <=> ADP + dCTP (R02326, EC 2.7.4.6). Catalysed by nucleoside-diphosphate kinase: KONIH1_21530.
Step 7: New starting compound: UDP => dUDP. dUDP + Thioredoxin disulfide + H2O <=> Thioredoxin + UDP (R02018, EC 1.17.4.1). Catalysed by ribonucleoside-diphosphate reductase alpha chain: KONIH1_22735, KONIH1_20345; ribonucleoside-diphosphate reductase beta chain: KONIH1_20350, KONIH1_22740.
Step 8: dUDP => dUTP. ATP + dUDP <=> ADP + dUTP (R02331, EC 2.7.4.6). Catalysed by nucleoside-diphosphate kinase: KONIH1_21530.

Purine degradation, xanthine => urea (module M00546, partly present):
Step 1: Xanthine => Urate. Reaction R02103 or R02107. No gene is listed for this step.
Step 2: Urate => 5-Hydroxyisourate. Urate + NADH + H+ + Oxygen <=> 5-Hydroxyisourate + NAD+ + H2O (R09514, EC 1.14.13.113). Catalysed by FAD-dependent urate hydroxylase: KONIH1_10735.
Step 3: 5-Hydroxyisourate => 5-Hydroxy-2-oxo-4-ureido-2,5-dihydro-1H-imidazole-5-carboxylate. 5-Hydroxyisourate + H2O <=> 5-Hydroxy-2-oxo-4-ureido-2,5-dihydro-1H-imidazole-5-carboxylate (R06601, EC 3.5.2.17). Catalysed by 5-hydroxyisourate hydrolase: KONIH1_17395, KONIH1_10750.
Step 4: 5-Hydroxy-2-oxo-4-ureido-2,5-dihydro-1H-imidazole-5-carboxylate => (S)-Allantoin. 5-Hydroxy-2-oxo-4-ureido-2,5-dihydro-1H-imidazole-5-carboxylate <=> (S)-Allantoin + CO2 (R06604, EC 4.1.1.97). Catalysed by 2-oxo-4-hydroxy-4-carboxy-5-ureidoimidazoline decarboxylase: KONIH1_10745.
Step 5: (S)-Allantoin <=> Allantoate. (S)-Allantoin + H2O <=> Allantoate (R02425, EC 3.5.2.5). Catalysed by allantoinase: KONIH1_10775.
Step 6: Allantoate <=> Urea. Reaction R02422. No gene is listed for this step.

Adenine ribonucleotide degradation, AMP => Urate (module M00958, partly present):
Step 1: AMP => IMP. Reaction R00181. No gene is listed for this step.
Step 2: IMP => Inosine. IMP + H2O <=> Inosine + Orthophosphate (R01126, EC 3.1.3.5, 3.1.3.-). Catalysed by 5'-nucleotidase: KONIH1_08320; 5'/3'-nucleotidase: KONIH1_03380, surE (KONIH1_23440); 5'-nucleotidase / UDP-sugar diphosphatase: ushA (KONIH1_07015); GMP/IMP 5'-nucleotidase: KONIH1_27175.
Step 3: From the substrate of step 1: AMP => Adenosine. AMP + H2O <=> Adenosine + Orthophosphate (R00183, EC 3.1.3.5). Catalysed by 5'-nucleotidase: KONIH1_08320; 5'/3'-nucleotidase: KONIH1_03380, surE; 5'-nucleotidase / UDP-sugar diphosphatase: ushA.
Step 4: Adenosine => Inosine. Adenosine + H2O <=> Inosine + Ammonia (R01560, EC 3.5.4.4). Catalysed by adenosine deaminase: KONIH1_15990; purine-nucleoside/S-methyl-5'-thioadenosine phosphorylase / adenosine deaminase: KONIH1_21875, KONIH1_16695.
Step 5: Inosine <=> Hypoxanthine. Inosine + Orthophosphate <=> Hypoxanthine + alpha-D-Ribose 1-phosphate (R01863, EC 2.4.2.1). Catalysed by purine-nucleoside phosphorylase: KONIH1_21040; purine-nucleoside phosphorylase: deoD (KONIH1_04060); purine-nucleoside/S-methyl-5'-thioadenosine phosphorylase / adenosine deaminase: KONIH1_21875, KONIH1_16695; purine/pyrimidine-nucleoside phosphorylase: KONIH1_06380.
Step 6: Hypoxanthine => Xanthine. Reaction R01768 or R01769. No gene is listed for this step.
Step 7: Xanthine => Urate. Reaction R02103 or R02107. No gene is listed for this step.

Guanine ribonucleotide degradation, GMP => Urate (module M00959, partly present):
Step 1: GMP => Guanosine. GMP + H2O <=> Guanosine + Orthophosphate (R01227, EC 3.1.3.5, 3.1.3.-). Catalysed by 5'-nucleotidase: KONIH1_08320; 5'/3'-nucleotidase: KONIH1_03380, surE; 5'-nucleotidase / UDP-sugar diphosphatase: ushA; GMP/IMP 5'-nucleotidase: KONIH1_27175.
Step 2: Guanosine <=> Guanine. Guanosine + Orthophosphate <=> Guanine + alpha-D-Ribose 1-phosphate (R02147, EC 2.4.2.1). Catalysed by purine-nucleoside phosphorylase: KONIH1_21040; purine-nucleoside phosphorylase: deoD; purine-nucleoside/S-methyl-5'-thioadenosine phosphorylase / adenosine deaminase: KONIH1_21875, KONIH1_16695; purine/pyrimidine-nucleoside phosphorylase: KONIH1_06380.
Step 3: Guanine => Xanthine. Guanine + H2O <=> Xanthine + Ammonia (R01676, EC 3.5.4.3). Catalysed by guanine deaminase: KONIH1_10755.
Step 4: Xanthine => Urate. Reaction R02103 or R02107. No gene is listed for this step.

Further reactions:
* D-Ribose 5-phosphate => 5-Phospho-alpha-D-ribose 1-diphosphate. ATP + D-Ribose 5-phosphate <=> AMP + 5-Phospho-alpha-D-ribose 1-diphosphate (R01049, EC 2.7.6.1). Catalysed by ribose-phosphate pyrophosphokinase: KONIH1_17250, KONIH1_27005.
* 1-(5'-Phosphoribosyl)-5-amino-4-imidazolecarboxamide <=> 5-Amino-4-imidazolecarboxyamide. 1-(5'-Phosphoribosyl)-5-amino-4-imidazolecarboxamide + Diphosphate <=> 5-Amino-4-imidazolecarboxyamide + 5-Phospho-alpha-D-ribose 1-diphosphate (R04378, EC 2.4.2.7). Catalysed by adenine phosphoribosyltransferase: KONIH1_06965.
* AMP => Adenine. AMP + H2O <=> Adenine + D-Ribose 5-phosphate (R00182, EC 3.2.2.4). Catalysed by AMP nucleosidase: KONIH1_18965; pyrimidine/purine-5'-nucleotide nucleosidase: KONIH1_23640.
* Adenine => Hypoxanthine. Adenine + H2O <=> Hypoxanthine + Ammonia (R01244, EC 3.5.4.2). Catalysed by adenine deaminase: KONIH1_19825.
* Hypoxanthine => IMP. IMP + Diphosphate <=> Hypoxanthine + 5-Phospho-alpha-D-ribose 1-diphosphate (R01132, EC 2.4.2.8). Catalysed by hypoxanthine phosphoribosyltransferase: KONIH1_04875.
* Adenine <=> Deoxyadenosine. Deoxyadenosine + Orthophosphate <=> Adenine + 2-Deoxy-D-ribose 1-phosphate (R02557, EC 2.4.2.1). Catalysed by purine-nucleoside phosphorylase: KONIH1_21040; purine-nucleoside phosphorylase: deoD.
* dAMP <=> dADP. ATP + dAMP <=> ADP + dADP (R01547, EC 2.7.4.3). Catalysed by adenylate kinase: adk.
* dAMP <=> Deoxyadenosine. dAMP + H2O <=> Deoxyadenosine + Orthophosphate (R02088, EC 3.1.3.5, 3.1.3.89). Catalysed by 5'-nucleotidase: KONIH1_08320; 5'/3'-nucleotidase: KONIH1_03380, surE; 5'-deoxynucleotidase: KONIH1_20620; 5'-nucleotidase / UDP-sugar diphosphatase: ushA.
* Deoxyadenosine => Deoxyinosine. Deoxyadenosine + H2O <=> Deoxyinosine + Ammonia (R02556, EC 3.5.4.4). Catalysed by adenosine deaminase: KONIH1_15990.
* Deoxyinosine <=> Hypoxanthine. Deoxyinosine + Orthophosphate <=> Hypoxanthine + 2-Deoxy-D-ribose 1-phosphate (R02748, EC 2.4.2.1). Catalysed by purine-nucleoside phosphorylase: KONIH1_21040; purine-nucleoside phosphorylase: deoD.
* AMP <=> Adenine. AMP + Diphosphate <=> Adenine + 5-Phospho-alpha-D-ribose 1-diphosphate (R00190, EC 2.4.2.7). Catalysed by adenine phosphoribosyltransferase: KONIH1_06965.
* Inosine <=> IMP. ATP + Inosine <=> ADP + IMP (R01131, EC 2.7.1.73). Catalysed by inosine kinase: KONIH1_07000.
* Adenosine <=> Adenine. Adenosine + Orthophosphate <=> Adenine + alpha-D-Ribose 1-phosphate (R01561, EC 2.4.2.1). Catalysed by purine-nucleoside phosphorylase: KONIH1_21040; purine-nucleoside phosphorylase: deoD; purine-nucleoside/S-methyl-5'-thioadenosine phosphorylase / adenosine deaminase: KONIH1_21875, KONIH1_16695; purine/pyrimidine-nucleoside phosphorylase: KONIH1_06380.
* Xanthine => Xanthosine 5'-phosphate. Xanthosine 5'-phosphate + Diphosphate <=> Xanthine + 5-Phospho-alpha-D-ribose 1-diphosphate (R02142, EC 2.4.2.22, 2.4.2.8). Catalysed by hypoxanthine phosphoribosyltransferase: KONIH1_04875; xanthine phosphoribosyltransferase: KONIH1_05515.
* Xanthosine 5'-phosphate => Xanthosine. Xanthosine 5'-phosphate + H2O <=> Xanthosine + Orthophosphate (R02719, EC 3.1.3.5). Catalysed by 5'-nucleotidase: KONIH1_08320; 5'/3'-nucleotidase: KONIH1_03380, surE; 5'-nucleotidase / UDP-sugar diphosphatase: ushA.
* Xanthosine <=> Xanthine. Xanthosine + Orthophosphate <=> Xanthine + alpha-D-Ribose 1-phosphate (R02297, EC 2.4.2.1). Catalysed by purine-nucleoside phosphorylase: KONIH1_21040; purine-nucleoside phosphorylase: deoD; purine/pyrimidine-nucleoside phosphorylase: KONIH1_06380.
* (S)-Allantoin <=> (R)(-)-Allantoin (R03925, EC 5.1.99.3). Catalysed by allantoin racemase: KONIH1_10770.
* Allantoate => (S)-Ureidoglycine. Allantoate + H2O <=> (S)-Ureidoglycine + Ammonia + CO2 (R02423, EC 3.5.3.9). Catalysed by allantoate deiminase: KONIH1_10830.
* Urea => HCO3- + Ammonia. Urea + 2 H2O <=> HCO3- + 2 Ammonia (R13420, EC 3.5.1.5). Catalysed by urease subunit alpha: ureC (KONIH1_25640); urease subunit beta: ureB (KONIH1_25635); urease subunit gamma: ureA (KONIH1_25630).
* Oxalureate => Oxamate + Carbamoyl phosphate. Carbamoyl phosphate + Oxamate <=> Orthophosphate + Oxalureate (R02937, EC 2.1.3.5). Catalysed by oxamate carbamoyltransferase: KONIH1_10785.
* Carbamoyl phosphate => HCO3- + Ammonia. ATP + Ammonia + HCO3- <=> ADP + Carbamoyl phosphate + H2O (R00150, EC 2.7.2.2). Catalysed by carbamate kinase: KONIH1_17320.
* Oxamate => Oxalate + Ammonia. Oxamate + H2O <=> Oxalate + Ammonia (R11617, EC 3.5.1.126). Catalysed by oxamate amidohydrolase: KONIH1_10795.
* (S)-Ureidoglycine => Glycine + Oxalureate. (S)-Ureidoglycine + Glyoxylate <=> Glycine + Oxalureate (R10908, EC 2.6.1.112). Catalysed by (S)-ureidoglycine---glyoxylate transaminase: KONIH1_10825.
* P1,P4-Bis(5'-adenosyl)tetraphosphate => ADP. P1,P4-Bis(5'-adenosyl)tetraphosphate + H2O <=> 2 ADP (R00125, EC 3.6.1.41). Catalysed by bis(5'-nucleosyl)-tetraphosphatase (symmetrical): apaH (KONIH1_04420).
* ATP => AMP. ATP + H2O <=> AMP + Diphosphate (R00087, EC 3.6.1.9). Catalysed by nucleoside triphosphate diphosphatase: mazG (KONIH1_23570).
* ATP => 3',5'-Cyclic AMP. ATP <=> 3',5'-Cyclic AMP + Diphosphate (R00089, EC 4.6.1.1). Catalysed by adenylate cyclase, class 1: cyaA (KONIH1_01100).
* 3',5'-Cyclic AMP => AMP. 3',5'-Cyclic AMP + H2O <=> AMP (R00191, EC 3.1.4.53). Catalysed by 3',5'-cyclic-AMP phosphodiesterase: KONIH1_25505, KONIH1_03060.
* ATP => dATP. ATP + Formate <=> dATP + CO2 + H2O (R11634, EC 1.1.98.6). Catalysed by ribonucleoside-triphosphate reductase (formate): KONIH1_02870.
* GMP => IMP. IMP + Ammonia + NADP+ <=> GMP + NADPH + H+ (R01134, EC 1.7.1.7). Catalysed by GMP reductase: KONIH1_04725.
* GMP <=> Guanosine. ATP + Guanosine <=> ADP + GMP (R01228, EC 2.7.1.73). Catalysed by inosine kinase: KONIH1_07000.
* Guanine => GMP. GMP + Diphosphate <=> Guanine + 5-Phospho-alpha-D-ribose 1-diphosphate (R01229, EC 2.4.2.22, 2.4.2.8). Catalysed by hypoxanthine phosphoribosyltransferase: KONIH1_04875; xanthine phosphoribosyltransferase: KONIH1_05515.
* dGTP => dGMP. dGTP + H2O <=> dGMP + Diphosphate (R01855, EC 3.6.1.-). Catalysed by XTP/dITP diphosphohydrolase: KONIH1_25045.
* dGMP <=> Deoxyguanosine. dGMP + H2O <=> Deoxyguanosine + Orthophosphate (R01968, EC 3.1.3.5, 3.1.3.89). Catalysed by 5'-nucleotidase: KONIH1_08320; 5'/3'-nucleotidase: KONIH1_03380, surE; 5'-deoxynucleotidase: KONIH1_20620; 5'-nucleotidase / UDP-sugar diphosphatase: ushA.
* dGMP <=> dGDP. ATP + dGMP <=> ADP + dGDP (R02090, EC 2.7.4.8). Catalysed by guanylate kinase: gmk.
* N6-Succino-2-amino-2'-deoxyadenylate => dZMP. N6-Succino-2-amino-2'-deoxyadenylate <=> dZMP + Fumarate (R12851, EC 4.3.2.2). Catalysed by adenylosuccinate lyase: KONIH1_11555.
* dZMP => dZDP. dZMP + ATP <=> dZDP + ADP (R12852, EC 2.7.4.8). Catalysed by guanylate kinase: gmk.
* dZDP => dZTP. dZDP + ATP <=> dZTP + ADP (R12853, EC 2.7.4.6). Catalysed by nucleoside-diphosphate kinase: KONIH1_21530.
* Deoxyguanosine <=> Guanine. Deoxyguanosine + Orthophosphate <=> Guanine + 2-Deoxy-D-ribose 1-phosphate (R01969, EC 2.4.2.1). Catalysed by purine-nucleoside phosphorylase: KONIH1_21040; purine-nucleoside phosphorylase: deoD.
* dGTP => Deoxyguanosine. dGTP + H2O <=> Deoxyguanosine + Triphosphate (R01856, EC 3.1.5.1). Catalysed by dGTPase: dgt (KONIH1_05135).
* GTP => GMP. GTP + H2O <=> GMP + Diphosphate (R00426, EC 3.6.1.9). Catalysed by nucleoside triphosphate diphosphatase: mazG.
* GTP => Guanosine 3'-diphosphate 5'-triphosphate. ATP + GTP <=> AMP + Guanosine 3'-diphosphate 5'-triphosphate (R00429, EC 2.7.6.5). Catalysed by GTP pyrophosphokinase: relA (KONIH1_23575); GTP diphosphokinase / guanosine-3',5'-bis(diphosphate) 3'-diphosphatase: KONIH1_28540.
* Guanosine 3'-diphosphate 5'-triphosphate <=> Guanosine 3',5'-bis(diphosphate). Guanosine 3'-diphosphate 5'-triphosphate + H2O <=> Guanosine 3',5'-bis(diphosphate) + Orthophosphate (R03409, EC 3.6.1.11, 3.6.1.40). Catalysed by exopolyphosphatase / guanosine-5'-triphosphate,3'-diphosphate pyrophosphatase: KONIH1_00975, KONIH1_21430.
* Guanosine 3',5'-bis(diphosphate) <=> GDP. Guanosine 3',5'-bis(diphosphate) + H2O <=> GDP + Diphosphate (R00336, EC 3.1.7.2). Catalysed by GTP diphosphokinase / guanosine-3',5'-bis(diphosphate) 3'-diphosphatase: KONIH1_28540.
* GTP => 3',5'-Cyclic GMP. GTP <=> 3',5'-Cyclic GMP + Diphosphate (R00434, EC 4.6.1.1). Catalysed by adenylate cyclase, class 1: cyaA.
* GTP => dGTP. GTP + Formate <=> dGTP + CO2 + H2O (R11633, EC 1.1.98.6). Catalysed by ribonucleoside-triphosphate reductase (formate): KONIH1_02870.
* ITP => IDP. ITP + H2O <=> IDP + Orthophosphate (R00719, EC 3.6.1.73). Catalysed by inosine/xanthosine triphosphatase: yjjX (KONIH1_04105).
* IDP <=> ITP. ATP + IDP <=> ADP + ITP (R00722, EC 2.7.4.6). Catalysed by nucleoside-diphosphate kinase: KONIH1_21530.
* ITP => IMP. ITP + H2O <=> IMP + Diphosphate (R00720, EC 3.6.1.66). Catalysed by XTP/dITP diphosphohydrolase: KONIH1_25045; nucleoside triphosphate diphosphatase: mazG.
* ADP-ribose => D-Ribose 5-phosphate. ADP-ribose + H2O <=> AMP + D-Ribose 5-phosphate (R01054, EC 3.6.1.13, 3.6.1.-). Catalysed by ADP-ribose diphosphatase: nudF (KONIH1_25515); ADP compounds hydrolase: nudE (KONIH1_27165).
* alpha-D-Ribose 1-phosphate <=> D-Ribose 5-phosphate (R01057, EC 5.4.2.2, 5.4.2.7). Catalysed by phosphoglucomutase: KONIH1_08405; phosphopentomutase: KONIH1_04055.
* XTP => Xanthosine 5'-phosphate. XTP + H2O <=> Xanthosine 5'-phosphate + Diphosphate (R02720, EC 3.6.1.66). Catalysed by XTP/dITP diphosphohydrolase: KONIH1_25045.
* dIDP <=> dITP. ATP + dIDP <=> ADP + dITP (R03530, EC 2.7.4.6). Catalysed by nucleoside-diphosphate kinase: KONIH1_21530.
* dITP => 2'-Deoxyinosine 5'-phosphate. dITP + H2O <=> 2'-Deoxyinosine 5'-phosphate + Diphosphate (R03531, EC 3.6.1.66). Catalysed by XTP/dITP diphosphohydrolase: KONIH1_25045.
* 2',3'-Cyclic AMP => 3'-AMP. 2',3'-Cyclic AMP + H2O <=> 3'-AMP (R03537, EC 3.1.4.16). Catalysed by 2',3'-cyclic-nucleotide 2'-phosphodiesterase / 3'-nucleotidase: cpdB (KONIH1_02670).
* 3'-AMP => Adenosine. 3'-AMP + H2O <=> Adenosine + Orthophosphate (R01562, EC 3.1.3.6). Catalysed by 2',3'-cyclic-nucleotide 2'-phosphodiesterase / 3'-nucleotidase: cpdB; 5'/3'-nucleotidase: KONIH1_03380, surE.
* 2',3'-Cyclic GMP => Guanosine 3'-phosphate. 2',3'-Cyclic GMP + H2O <=> Guanosine 3'-phosphate (R05135, EC 3.1.4.16). Catalysed by 2',3'-cyclic-nucleotide 2'-phosphodiesterase / 3'-nucleotidase: cpdB.
* Guanosine 3'-phosphate => Guanosine. Guanosine 3'-phosphate + H2O <=> Guanosine + Orthophosphate (R02148, EC 3.1.3.6). Catalysed by 2',3'-cyclic-nucleotide 2'-phosphodiesterase / 3'-nucleotidase: cpdB; 5'/3'-nucleotidase: KONIH1_03380, surE.
* Sulfate => Adenylyl sulfate. ATP + Sulfate <=> Diphosphate + Adenylyl sulfate (R00529, EC 2.7.7.4). Catalysed by sulfate adenylyltransferase subunit 1: cysN (KONIH1_23475); sulfate adenylyltransferase subunit 2: KONIH1_23480.
* Adenylyl sulfate => 3'-Phosphoadenylyl sulfate. ATP + Adenylyl sulfate <=> ADP + 3'-Phosphoadenylyl sulfate (R00509, EC 2.7.1.25). Catalysed by adenylylsulfate kinase: KONIH1_23470.

Modules complete in this genome:
* De novo purine biosynthesis, PRPP + glutamine => IMP (M00048)
* Adenine ribonucleotide biosynthesis, IMP => ADP,ATP (M00049)
* Guanine ribonucleotide biosynthesis, IMP => GDP,GTP (M00050)
* Deoxyribonucleotide biosynthesis, ADP/GDP/CDP/UDP => dATP/dGTP/dCTP/dUTP (M00053)
* PRPP biosynthesis, ribose-5P => PRPP (M00005)
